RNA processing > pre-mRNA splicing > U6-associated LSm accessory ribonucleoprotein complex > component LSm4
Durio zibethinus, MapMan bin assignment (PLAZA 5.0)

Identifier: 16.2.3.4
Parent bin: RNA processing > pre-mRNA splicing > U6-associated LSm accessory ribonucleoprotein complex

Genes assigned to this bin (2):
- Duzib133G1030
- Duzib211G0610
